A KEGG organism pathway
Organism: Advenella mimigardefordensis (Prokaryotes > Bacteria > Betaproteobacteria > Advenella)
Genes are placed on KEGG's reference pathway by orthology. The organism may not use every step.

Reactions
- D-Glucose 1-phosphate => UDP-glucose. UTP + D-Glucose 1-phosphate <=> Diphosphate + UDP-glucose (R00289, EC 2.7.7.9). Catalysed by UTP--glucose-1-phosphate uridylyltransferase: MIM_c38800.
- D-Xylonate <=> 2-Dehydro-3-deoxy-D-xylonate. D-Xylonate <=> 2-Dehydro-3-deoxy-D-xylonate + H2O (R02429, EC 4.2.1.82). Catalysed by xylonate dehydratase: ilvD6 (MIM_c39420).
- 2,5-Dioxopentanoate => 2-Oxoglutarate. 2,5-Dioxopentanoate + NADP+ + H2O <=> 2-Oxoglutarate + NADPH + H+ (R00264, EC 1.2.1.26). Catalysed by 2,5-dioxopentanoate dehydrogenase: MIM_c20070.
- 2,5-Dioxopentanoate => 2-Oxoglutarate. 2,5-Dioxopentanoate + NAD+ + H2O <=> 2-Oxoglutarate + NADH + H+ (R11768, EC 1.2.1.-). Catalysed by alpha-ketoglutaric semialdehyde dehydrogenase: MIM_c33500.
- D-Ribulose 5-phosphate <=> D-Xylulose 5-phosphate (R01529, EC 5.1.3.1). Catalysed by ribulose-phosphate 3-epimerase: MIM_c05390.
- D-Ribulose <=> D-Ribulose 5-phosphate. ATP + D-Ribulose <=> ADP + D-Ribulose 5-phosphate (R01526, EC 2.7.1.16). Catalysed by ribulokinase: MIM_c39720.
- L-Ribulose <=> L-Ribulose 5-phosphate. ATP + L-Ribulose <=> ADP + L-Ribulose 5-phosphate (R02439, EC 2.7.1.16). Catalysed by ribulokinase: MIM_c39720.

The pathway described above: Pentose and glucuronate interconversions - Advenella mimigardefordensis
KEGG pathway amim00040
Class: Metabolism > Carbohydrate metabolism
